# Biotin metabolism - Microbulbifer variabilis
KEGG pathway mvb00780
Organism: Microbulbifer variabilis (Prokaryotes > Bacteria > other Gammaproteobacteria > Microbulbifer)
Genes are placed on KEGG's reference pathway by orthology. The organism may not use every step.
Only part of this genome's gene assignments is listed here.
Class: Metabolism > Metabolism of cofactors and vitamins

[Biotin biosynthesis, pimeloyl-ACP/CoA => biotin (module M00123, complete in this genome)]
1) Pimeloyl-[acyl-carrier protein] => 8-Amino-7-oxononanoate. Pimeloyl-[acyl-carrier protein] + L-Alanine <=> 8-Amino-7-oxononanoate + Acyl-carrier protein + CO2 (R10124, EC 2.3.1.47). Catalysed by 8-amino-7-oxononanoate synthase: bioF (MJO52_01875).
2) New starting compound: Pimeloyl-CoA => 8-Amino-7-oxononanoate. Pimeloyl-CoA + L-Alanine <=> 8-Amino-7-oxononanoate + CoA + CO2 (R03210, EC 2.3.1.47). Catalysed by 8-amino-7-oxononanoate synthase: bioF.
3) 8-Amino-7-oxononanoate => 7,8-Diaminononanoate. S-Adenosyl-L-methionine + 8-Amino-7-oxononanoate <=> S-Adenosyl-4-methylthio-2-oxobutanoate + 7,8-Diaminononanoate (R03231, EC 2.6.1.62). Catalysed by adenosylmethionine---8-amino-7-oxononanoate aminotransferase: bioA (MJO52_05835).
4) 7,8-Diaminononanoate => Dethiobiotin. ATP + 7,8-Diaminononanoate + CO2 <=> ADP + Orthophosphate + Dethiobiotin (R03182, EC 6.3.3.3). Catalysed by dethiobiotin synthetase: bioD (MJO52_01890).
5) Dethiobiotin => Biotin. Dethiobiotin + Sulfur donor + 2 S-Adenosyl-L-methionine + 2 e- + 2 H+ <=> Biotin + 2 L-Methionine + 2 5'-Deoxyadenosine (R01078, EC 2.8.1.6). Catalysed by biotin synthase: bioB (MJO52_01870).

[Pimeloyl-ACP biosynthesis, BioC-BioH pathway, malonyl-ACP => pimeloyl-ACP (module M00572, partly present)]
1) Malonyl-[acyl-carrier protein] => Malonyl-[acp] methyl ester. S-Adenosyl-L-methionine + Malonyl-[acyl-carrier protein] <=> S-Adenosyl-L-homocysteine + Malonyl-[acp] methyl ester (R09543, EC 2.1.1.197). Catalysed by malonyl-CoA O-methyltransferase: bioC (MJO52_01880).
2) Malonyl-[acp] methyl ester => 3-Ketoglutaryl-[acp] methyl ester. Malonyl-[acp] methyl ester + Malonyl-[acyl-carrier protein] <=> 3-Ketoglutaryl-[acp] methyl ester + CO2 + Acyl-carrier protein (R10115, EC 2.3.1.179, 2.3.1.41). Catalysed by 3-oxoacyl-[acyl-carrier-protein] synthase I: MJO52_00445, fabB (MJO52_02730); 3-oxoacyl-[acyl-carrier-protein] synthase II: MJO52_00460, fabF (MJO52_11660).
3) 3-Ketoglutaryl-[acp] methyl ester => 3-Hydroxyglutaryl-[acp] methyl ester. 3-Ketoglutaryl-[acp] methyl ester + NADPH + H+ <=> 3-Hydroxyglutaryl-[acp] methyl ester + NADP+ (R10116, EC 1.1.1.100). Catalysed by 3-oxoacyl-[acyl-carrier protein] reductase: fabG (MJO52_00455), MJO52_05600, fabG (MJO52_11670).
4) 3-Hydroxyglutaryl-[acp] methyl ester => Enoylglutaryl-[acp] methyl ester. 3-Hydroxyglutaryl-[acp] methyl ester <=> Enoylglutaryl-[acp] methyl ester + H2O (R10117, EC 4.2.1.59). Catalysed by 3-hydroxyacyl-[acyl-carrier-protein] dehydratase: fabZ (MJO52_14880).
5) Enoylglutaryl-[acp] methyl ester => Glutaryl-[acp] methyl ester. Reaction R10118.
6) Glutaryl-[acp] methyl ester => 3-Ketopimeloyl-[acp] methyl ester. Glutaryl-[acp] methyl ester + Malonyl-[acyl-carrier protein] <=> 3-Ketopimeloyl-[acp] methyl ester + CO2 + Acyl-carrier protein (R10119, EC 2.3.1.179, 2.3.1.41). Catalysed by 3-oxoacyl-[acyl-carrier-protein] synthase I: MJO52_00445, fabB; 3-oxoacyl-[acyl-carrier-protein] synthase II: MJO52_00460, fabF.
7) 3-Ketopimeloyl-[acp] methyl ester => 3-Hydroxypimeloyl-[acp] methyl ester. 3-Ketopimeloyl-[acp] methyl ester + NADPH + H+ <=> 3-Hydroxypimeloyl-[acp] methyl ester + NADP+ (R10120, EC 1.1.1.100). Catalysed by 3-oxoacyl-[acyl-carrier protein] reductase: fabG, MJO52_05600.
8) 3-Hydroxypimeloyl-[acp] methyl ester => Enoylpimeloyl-[acp] methyl ester. 3-Hydroxypimeloyl-[acp] methyl ester <=> Enoylpimeloyl-[acp] methyl ester + H2O (R10121, EC 4.2.1.59). Catalysed by 3-hydroxyacyl-[acyl-carrier-protein] dehydratase: fabZ.
9) Enoylpimeloyl-[acp] methyl ester => Pimeloyl-[acyl-carrier protein] methyl ester. Reaction R10122.
10) Pimeloyl-[acyl-carrier protein] methyl ester => Pimeloyl-[acyl-carrier protein]. Reaction R09725.

[Further reactions]
* 8-Amino-7-(carboxyamino)nonanoate => Dethiobiotin. 8-Amino-7-(carboxyamino)nonanoate + ATP <=> Dethiobiotin + ADP + Orthophosphate (R12934, EC 6.3.3.3). Catalysed by dethiobiotin synthetase: bioD.
* Biotin => Biotinyl-5'-AMP. ATP + Biotin <=> Diphosphate + Biotinyl-5'-AMP (R01074, EC 6.3.4.15). Catalysed by BirA family transcriptional regulator, biotin operon repressor / biotin---[acetyl-CoA-carboxylase] ligase: birA (MJO52_02420).
* Biotinyl-5'-AMP => Holo-[carboxylase]. Biotinyl-5'-AMP + Apo-[carboxylase] <=> AMP + Holo-[carboxylase] (R05145, EC 6.3.4.15). Catalysed by BirA family transcriptional regulator, biotin operon repressor / biotin---[acetyl-CoA-carboxylase] ligase: birA.

[Modules complete in this genome]
* Biotin biosynthesis, pimeloyl-ACP/CoA => biotin (M00123)
